Organism: Quercus lobata
Source: MapMan bin assignment (PLAZA 5.0)

Genes assigned to this bin (3):
- QL05p081288
- LOC115966229 (transcriptional regulator of RNA polII, SAGA, subunit)
- LOC115971638 (uncharacterized LOC115971638)

MapMan bin: RNA biosynthesis > RNA polymerase II-dependent transcription > transcription co-activation > SAGA complex > SPT recruitment module > component ADA1
Identifier: 15.3.4.3.3.2
Parent bin: RNA biosynthesis > RNA polymerase II-dependent transcription > transcription co-activation > SAGA complex > SPT recruitment module
